Fatty acid beta-oxidation in Smittium mucronatum

Class: Lipid metabolism. Proteins placed by automatic annotation (unreviewed entries).

Other members. Genes: AYI68_g6312 (A0A1R0GRT5), AYI68_g3203 (A0A1R0H0L6), AYI68_g1422 (A0A1R0H5L6)
